Organism: Candidatus Nitrosomarinus catalina SPOT01, genome GCF_002156965.1 (Nitrososphaerota); 3 of 4 orthologous groups of one pathway present.

- SerA, Phosphoglycerate dehydrogenase (COG0111; EC 1.1.1.95): NMSP_RS02060 (WP_086907229.1, 310 aa)
- SerB, Phosphoserine phosphatase (COG0560; EC 3.1.3.3): NMSP_RS04905 (WP_318779011.1, 214 aa)
- GlyA, Glycine/serine hydroxymethyltransferase (COG0112; EC 2.1.2.1): NMSP_RS08215 (WP_086908283.1, 440 aa)
Not found in this genome: SerC (COG1932)

Pathway or system: Serine biosynthesis.
